A KEGG organism pathway
Organism: Acetobacterium wieringae (Prokaryotes > Bacteria > Clostridia > Acetobacterium)
The steps and any description are KEGG's general ones. This genome's genes are matched to them by orthology.

Reaction sequence 1
(1) D-Glucose 1-phosphate => dTDP-glucose. dTTP + D-Glucose 1-phosphate <=> Diphosphate + dTDP-glucose (R02328, EC 2.7.7.24). Catalysed by glucose-1-phosphate thymidylyltransferase: rfbA (CHL1_000204).
(2) dTDP-glucose => dTDP-4-oxo-6-deoxy-D-glucose. dTDP-glucose <=> dTDP-4-oxo-6-deoxy-D-glucose + H2O (R06513, EC 4.2.1.46). Catalysed by dTDP-glucose 4,6-dehydratase: rfbB (CHL1_000206).
(3) dTDP-4-oxo-6-deoxy-D-glucose <=> dTDP-4-dehydro-beta-L-rhamnose (R06514, EC 5.1.3.13). Catalysed by dTDP-4-dehydrorhamnose 3,5-epimerase: rfbC (CHL1_000205).
(4) dTDP-4-dehydro-beta-L-rhamnose => dTDP-L-rhamnose. dTDP-L-rhamnose + NADP+ <=> dTDP-4-dehydro-beta-L-rhamnose + NADPH + H+ (R02777, EC 1.1.1.133). Catalysed by dTDP-4-dehydrorhamnose reductase: rfbD (CHL1_000203).

Compounds on the reference map, across all species
D-Glucose 1-phosphate; dTDP-4-dehydro-beta-L-rhamnose; dTDP-glucose; dTDP-6-deoxy-beta-L-talose; dTDP-L-rhamnose; dTDP-4-amino-4,6-dideoxy-D-glucose; dTDP-D-glucuronate; dTDP-3,4-dioxo-2,6-dideoxy-D-glucose; dTDP-D-fucose; dTDP-4-dimethylamino-4,6-dideoxy-5-C-methyl-D-allose; dTDP-4-oxo-5-C-methyl-L-rhamnose; dTDP-4-amino-4,6-dideoxy-5-C-methyl-D-allose; dTDP-4-oxo-6-deoxy-D-glucose; dTDP-3-oxo-6-deoxy-D-glucose; dTDP-3-oxo-4,6-dideoxy-D-glucose; dTDP-3-amino-3,4,6-trideoxy-D-glucose; dTDP-D-desosamine; dTDP-6-deoxy-D-allose; dTDP-3-methyl-4-oxo-2,6-dideoxy-L-allose; dTDP-L-mycarose; Maltol; dTDP-L-megosamine; dTDP-L-olivose; dTDP-L-oleandrose; dTDP-4-oxo-2,6-dideoxy-D-glucose; dTDP-3-amino-3,6-dideoxy-D-glucose; dTDP-4-oxo-6-deoxy-D-allose; dTDP-4-oxo-2,6-dideoxy-L-mannose; dTDP-4-oxo-2,6-dideoxy-D-allose; dTDP-D-mycaminose; dTDP-3-amino-2,3,6-trideoxy-4-keto-D-glucose; dTDP-5-dimethyl-L-lyxose; dTDP-3-oxo-2,6-dideoxy-D-glucose; dTDP-2,6-dideoxy-D-kanosamine; dTDP-D-angolosamine; dTDP-4-oxo-2,3,6-trideoxy-D-glucose; dTDP-4-amino-2,3,4,6-tetradeoxy-D-glucose; dTDP-D-forosamine; dTDP-3-methyl-4-oxo-2,6-dideoxy-D-glucose; dTDP-3-amino-3,6-dideoxy-alpha-D-galactopyranose; dTDP-3-dimethylamino-3,6-dideoxy-alpha-D-galactopyranose; dTDP-3-dehydro-6-deoxy-alpha-D-galactopyranose; dTDP-3-acetamido-3,6-dideoxy-alpha-D-galactopyranose; dTDP-alpha-D-fucofuranose; dTDP-3-O-methyl-4-oxo-2,6-dideoxy-L-mannose; dTDP-3-N,N-dimethylamino-2,3,6-trideoxy-4-keto-D-glucose; dTDP-3-N,N-dimethylamino-4-oxo-2,3,6-trideoxy-L-allose; dTDP-4-hydroxyamino-4,6-dideoxy-alpha-D-glucose; dTDP-4-deoxy-4-thio-alpha-D-digitoxose; dTDP-3-O-methyl-beta-L-rhamnose; dTDP-4-oxo-alpha-D-xylose; dTDP-4-oxo-2-deoxy-alpha-D-pentos-2-ene; dTDP-4-oxo-2-deoxy-beta-L-xylose; dTDP-4-amino-2,4-dideoxy-beta-L-xylose; dTDP-4-methylamino-2,4-dideoxy-beta-L-xylose; dTDP-4-ethylamino-3-O-methyl-2,4-dideoxy-L-threo-pentopyranose; dTDP-3-methyl-4-oxo-alpha-D-ribopyranose; dTDP-madurosamine

This pathway is Polyketide sugar unit biosynthesis - Acetobacterium wieringae.
KEGG pathway awi00523
Class: Metabolism > Metabolism of terpenoids and polyketides

Modules complete in this genome
- dTDP-L-Rha biosynthesis, Glc-1P => dTDP-L-Rha (M00793)

Related pathways
- Novobiocin biosynthesis; Amino sugar and nucleotide sugar metabolism; Streptomycin biosynthesis
